Organism: Roseibium aggregatum. Proteins placed by automatic annotation (unreviewed entries).

Member: phosphogluconate dehydratase (EC 4.2.1.12). Genes: edd (LAL4801_01675, A0A0M6Y1N8)
  6-phospho-D-gluconate = 2-dehydro-3-deoxy-6-phospho-D-gluconate + H2O [RHEA:17277]

Pathway: Entner-Doudoroff pathway (carbohydrate metabolism) in Roseibium aggregatum.
